# Cyanoamino acid metabolism - Tardiphaga robiniae
KEGG pathway trb00460
Organism: Tardiphaga robiniae (Prokaryotes > Bacteria > Alphaproteobacteria > Tardiphaga)
Genes are placed on KEGG's reference pathway by orthology. The organism may not use every step.
Class: Metabolism > Metabolism of other amino acids

## Reactions
Formamide => Ammonia. Formamide + H2O <=> Formate + Ammonia (R00524, EC 3.5.1.49). Catalysed by formamidase: HB776_14695.
alpha-Aminopropiononitrile => Alanine. alpha-Aminopropiononitrile + 2 H2O <=> Alanine + Ammonia (R03542, EC 3.5.5.1). Catalysed by nitrilase: HB776_25795.
gamma-Amino-gamma-cyanobutanoate => Glutamate. gamma-Amino-gamma-cyanobutanoate + 2 H2O <=> Glutamate + Ammonia (R01887, EC 3.5.5.1). Catalysed by nitrilase: HB776_25795.
3-Cyano-L-alanine => gamma-Glutamyl-beta-cyanoalanine. 3-Cyano-L-alanine + L-Glutamate <=> gamma-Glutamyl-beta-cyanoalanine + H2O (R03970, EC 2.3.2.2). Catalysed by gamma-glutamyltranspeptidase / glutathione hydrolase: ggt (HB776_23875), HB776_26790, ggt (HB776_29295).
3-Aminopropiononitrile => gamma-Glutamyl-beta-aminopropiononitrile. 3-Aminopropiononitrile + L-Glutamate <=> gamma-Glutamyl-beta-aminopropiononitrile + H2O (R03971, EC 2.3.2.2). Catalysed by gamma-glutamyltranspeptidase / glutathione hydrolase: ggt, HB776_26790.
Dhurrin => (S)-4-Hydroxymandelonitrile. Dhurrin + H2O <=> (S)-4-Hydroxymandelonitrile + beta-D-Glucose (R10035, EC 3.2.1.21). Catalysed by beta-glucosidase: HB776_12140.
Glycine <=> L-Serine. 5,10-Methylenetetrahydrofolate + Glycine + H2O <=> Tetrahydrofolate + L-Serine (R00945, EC 2.1.2.1). Catalysed by glycine hydroxymethyltransferase: HB776_10910, HB776_25475.
Prunasin => Mandelonitrile. Prunasin + H2O <=> Mandelonitrile + D-Glucose (R02558, EC 3.2.1.21). Catalysed by beta-glucosidase: HB776_12140.
Amygdalin => Prunasin. Prunasin + D-Glucose <=> Amygdalin + H2O (R02985, EC 3.2.1.21). Catalysed by beta-glucosidase: HB776_12140.
Lotaustralin => (2R)-2-Hydroxy-2-methylbutanenitrile. Lotaustralin + H2O <=> (2R)-2-Hydroxy-2-methylbutanenitrile + beta-D-Glucose (R10039, EC 3.2.1.21). Catalysed by beta-glucosidase: HB776_12140.
Linamarin => Acetone cyanohydrin. Linamarin + H2O <=> Acetone cyanohydrin + beta-D-Glucose (R10040, EC 3.2.1.21). Catalysed by beta-glucosidase: HB776_12140.

## Compounds on the reference map, across all species
Ammonia; Glycine; L-Aspartate; L-Serine; L-Phenylalanine; L-Tyrosine; L-Cysteine; L-Asparagine; L-Valine; Glutamate; L-Isoleucine; Formamide; Mandelonitrile; Prunasin; Hydrogen cyanide; Alanine; Linamarin; 3-Cyano-L-alanine; Acetone cyanohydrin; N-Hydroxy-L-tyrosine; (E)-2-Methylpropanal oxime; (S)-4-Hydroxymandelonitrile; (E)-4-Hydroxyphenylacetaldoxime; Dhurrin; 3-Aminopropiononitrile; gamma-Glutamyl-beta-cyanoalanine; alpha-Aminopropiononitrile; gamma-Amino-gamma-cyanobutanoate; gamma-Glutamyl-beta-aminopropiononitrile; Amygdalin; Lotaustralin; N,N-Dihydroxy-L-tyrosine; Phenylacetonitrile; (Z)-Phenylacetaldehyde oxime; (2R)-2-Hydroxy-2-methylbutanenitrile; (E)-2-Methylbutanal oxime; N-Hydroxy-L-phenylalanine; (E)-Phenylacetaldoxime; N,N-Dihydroxy-L-phenylalanine; N-Hydroxy-L-isoleucine; N,N-Dihydroxy-L-isoleucine; (Z)-2-Methylbutanal oxime; N-Hydroxy-L-valine; N,N-Dihydroxy-L-valine; (Z)-2-Methylpropanal oxime

## Related pathways
Alanine, aspartate and glutamate metabolism; Glycine, serine and threonine metabolism; Cysteine and methionine metabolism; Valine, leucine and isoleucine biosynthesis; Tyrosine metabolism; Phenylalanine metabolism; beta-Alanine metabolism; Selenocompound metabolism; D-Amino acid metabolism; Glutathione metabolism; Nitrogen metabolism
